# Chromatin organisation > nucleosome remodeling > other chromatin remodeling activities > Rad5/16-like group

Organism: Punica granatum
Source: MapMan bin assignment (PLAZA 5.0)

Chromatin organisation > nucleosome remodeling > other chromatin remodeling activities > Rad5/16-like group > chromatin remodeling factor (Rad5) (3):
PGR004G0457, PGR119G2058, PGR142G1719

Chromatin organisation > nucleosome remodeling > other chromatin remodeling activities > Rad5/16-like group > chromatin remodeling factor (Rad5-like) (1):
PGR142G0089

Chromatin organisation > nucleosome remodeling > other chromatin remodeling activities > Rad5/16-like group > chromatin remodeling factor (Ris1) (2):
- PGR004G0211
- PGR044G2239

Identifier: 12.4.8.3
Parent bin: Chromatin organisation > nucleosome remodeling > other chromatin remodeling activities
Child terms with annotated genes: Chromatin organisation > nucleosome remodeling > other chromatin remodeling activities > Rad5/16-like group > chromatin remodeling factor (Rad5) (3); Chromatin organisation > nucleosome remodeling > other chromatin remodeling activities > Rad5/16-like group > chromatin remodeling factor (Rad5-like) (1); Chromatin organisation > nucleosome remodeling > other chromatin remodeling activities > Rad5/16-like group > chromatin remodeling factor (Ris1) (2)
